Pyrimidine metabolism - Corynebacterium renale
KEGG pathway crl00240
Organism: Corynebacterium renale (Prokaryotes > Bacteria > Actinomycetota > Corynebacterium)
The steps and any description are KEGG's general ones. This genome's genes are matched to them by orthology.
Class: Metabolism > Nucleotide metabolism

[Pyrimidine deoxyribonucleotide biosynthesis, UDP => dTTP (module M00938, complete in this genome)]
1) UDP => dUDP. dUDP + Thioredoxin disulfide + H2O <=> Thioredoxin + UDP (R02018, EC 1.17.4.1). Catalysed by ribonucleoside-diphosphate reductase alpha chain: nrdE2 (NCTC7448_00334); ribonucleoside-diphosphate reductase beta chain: nrdF2 (NCTC7448_00221), nrdF1 (NCTC7448_00332).
2) dUDP <=> dUTP. ATP + dUDP <=> ADP + dUTP (R02331, EC 2.7.4.6). Catalysed by nucleoside-diphosphate kinase: ndk (NCTC7448_00209).
3) dUTP => dUMP. dUTP + H2O <=> dUMP + Diphosphate (R02100, EC 3.6.1.23). Catalysed by dUTP diphosphatase: dut (NCTC7448_02057).
4) dUMP => dTMP. dUMP + 5,10-Methylenetetrahydrofolate <=> Dihydrofolate + dTMP (R02101, EC 2.1.1.45). Catalysed by thymidylate synthase: thyA (NCTC7448_01481). Alternatively: 5,10-Methylenetetrahydrofolate + dUMP + NADPH + H+ <=> Tetrahydrofolate + dTMP + NADP+ (R06613, EC 2.1.1.148). Catalysed by thymidylate synthase (FAD): thyX (NCTC7448_02111).
5) dTMP => dTDP. ATP + dTMP <=> ADP + dTDP (R02094, EC 2.7.4.9). Catalysed by dTMP kinase: tmk (NCTC7448_01384).
6) dTDP <=> dTTP. ATP + dTDP <=> ADP + dTTP (R02093, EC 2.7.4.6). Catalysed by nucleoside-diphosphate kinase: ndk.

[Deoxyribonucleotide biosynthesis, ADP/GDP/CDP/UDP => dATP/dGTP/dCTP/dUTP (module M00053, complete in this genome)]
1) ADP => dADP. dADP + Thioredoxin disulfide + H2O <=> Thioredoxin + ADP (R02017, EC 1.17.4.1). Catalysed by ribonucleoside-diphosphate reductase alpha chain: nrdE2; ribonucleoside-diphosphate reductase beta chain: nrdF2, nrdF1.
2) dADP => dATP. ATP + dADP <=> ADP + dATP (R01137, EC 2.7.4.6). Catalysed by nucleoside-diphosphate kinase: ndk.
3) New starting compound: GDP => dGDP. dGDP + Thioredoxin disulfide + H2O <=> GDP + Thioredoxin (R02019, EC 1.17.4.1). Catalysed by ribonucleoside-diphosphate reductase alpha chain: nrdE2; ribonucleoside-diphosphate reductase beta chain: nrdF2, nrdF1.
4) dGDP => dGTP. ATP + dGDP <=> ADP + dGTP (R01857, EC 2.7.4.6). Catalysed by nucleoside-diphosphate kinase: ndk.
5) New starting compound: CDP => dCDP. dCDP + Thioredoxin disulfide + H2O <=> Thioredoxin + CDP (R02024, EC 1.17.4.1). Catalysed by ribonucleoside-diphosphate reductase alpha chain: nrdE2; ribonucleoside-diphosphate reductase beta chain: nrdF2, nrdF1.
6) dCDP <=> dCTP. ATP + dCDP <=> ADP + dCTP (R02326, EC 2.7.4.6). Catalysed by nucleoside-diphosphate kinase: ndk.
7) New starting compound: UDP => dUDP. Reaction R02018 (nrdE2, nrdF2, nrdF1), as in step 1 of module M00938.
8) dUDP <=> dUTP. Reaction R02331 (ndk), as in step 2 of module M00938.

[De novo pyrimidine biosynthesis, glutamine (+ PRPP) => UMP (module M00051, partly present)]
1) L-Glutamine => Carbamoyl phosphate. 2 ATP + L-Glutamine + HCO3- + H2O <=> 2 ADP + Orthophosphate + L-Glutamate + Carbamoyl phosphate (R00575, EC 6.3.5.5). Catalysed by carbamoyl-phosphate synthase large subunit: carB (NCTC7448_01990); carbamoyl-phosphate synthase small subunit: carA (NCTC7448_01991).
2) Carbamoyl phosphate => N-Carbamoyl-L-aspartate. Carbamoyl phosphate + L-Aspartate <=> Orthophosphate + N-Carbamoyl-L-aspartate (R01397, EC 2.1.3.2). Catalysed by aspartate carbamoyltransferase catalytic subunit: pyrB (NCTC7448_01993).
3) N-Carbamoyl-L-aspartate <=> (S)-Dihydroorotate. (S)-Dihydroorotate + H2O <=> N-Carbamoyl-L-aspartate (R01993, EC 3.5.2.3). Catalysed by dihydroorotase: pyrC (NCTC7448_01992).
4) (S)-Dihydroorotate <=> Orotate. (S)-Dihydroorotate + Quinone <=> Orotate + Hydroquinone (R01868, EC 1.3.5.2). Catalysed by dihydroorotate dehydrogenase: pyrD (NCTC7448_01930).
5) Orotate + 5-Phospho-alpha-D-ribose 1-diphosphate <=> Orotidine 5'-phosphate. Orotidine 5'-phosphate + Diphosphate <=> Orotate + 5-Phospho-alpha-D-ribose 1-diphosphate (R01870, EC 2.4.2.10). Catalysed by orotate phosphoribosyltransferase: pyrE (NCTC7448_00510).
6) Orotidine 5'-phosphate => UMP. Orotidine 5'-phosphate <=> UMP + CO2 (R00965, EC 4.1.1.23). Catalysed by orotidine-5'-phosphate decarboxylase: pyrF (NCTC7448_01989).

[Pyrimidine ribonucleotide biosynthesis, UMP => UDP/UTP,CDP/CTP (module M00052, partly present)]
1) UMP <=> UDP. ATP + UMP <=> ADP + UDP (R00158, EC 2.7.4.22). Catalysed by uridylate kinase: pyrH (NCTC7448_02143).
2) UDP <=> UTP. ATP + UDP <=> ADP + UTP (R00156, EC 2.7.4.6). Catalysed by nucleoside-diphosphate kinase: ndk.
3) UTP => CTP. Reaction R00571 or R00573. No gene is listed for this step.
4) CTP <=> CDP. ATP + CDP <=> ADP + CTP (R00570, EC 2.7.4.6). Catalysed by nucleoside-diphosphate kinase: ndk.

[Further reactions]
  Uracil => UMP. UMP + Diphosphate <=> Uracil + 5-Phospho-alpha-D-ribose 1-diphosphate (R00966, EC 2.4.2.9). Catalysed by uracil phosphoribosyltransferase: upp (NCTC7448_01346); pyrimidine operon attenuation protein / uracil phosphoribosyltransferase: pyrR (NCTC7448_01994).
  UMP => Uridine. UMP + H2O <=> Uridine + Orthophosphate (R00963, EC 3.1.3.5). Catalysed by 5'-nucleotidase: yhcR (NCTC7448_00600); 5'-nucleotidase: NagD (NCTC7448_00089).
  Uridine => Uracil. Uridine + H2O <=> Uracil + D-Ribose (R01080, EC 3.2.2.3). Catalysed by inosine/uridine nucleosidase: rihB (NCTC7448_00168).
  dUMP => dUDP. ATP + dUMP <=> ADP + dUDP (R02098, EC 2.7.4.9). Catalysed by dTMP kinase: tmk.
  dUMP => Deoxyuridine. dUMP + H2O <=> Deoxyuridine + Orthophosphate (R02102, EC 3.1.3.5). Catalysed by 5'-nucleotidase: yhcR; 5'-nucleotidase: NagD.
  dTMP => Thymidine. dTMP + H2O <=> Thymidine + Orthophosphate (R01569, EC 3.1.3.5). Catalysed by 5'-nucleotidase: yhcR; 5'-nucleotidase: NagD.
  dTTP => dTMP. dTTP + H2O <=> dTMP + Diphosphate (R11323, EC 3.6.1.-). Catalysed by nucleoside triphosphate pyrophosphatase: maf (NCTC7448_01361).
  UTP => UMP. UTP + H2O <=> UMP + Diphosphate (R00662, EC 3.6.1.-). Catalysed by nucleoside triphosphate pyrophosphatase: maf.
  UTP => dUTP. UTP + Formate <=> dUTP + CO2 + H2O (R11635, EC 1.1.98.6). Catalysed by ribonucleoside-triphosphate reductase (formate): nrdD (NCTC7448_00285).
  CTP => CMP. CTP + H2O <=> CMP + Diphosphate (R00515, EC 3.6.1.-). Catalysed by nucleoside triphosphate pyrophosphatase: maf.
  CMP => Cytidine. CMP + H2O <=> Cytidine + Orthophosphate (R00511, EC 3.1.3.5). Catalysed by 5'-nucleotidase: yhcR; 5'-nucleotidase: NagD.
  CMP <=> CDP. ATP + CMP <=> ADP + CDP (R00512, EC 2.7.4.25). Catalysed by CMP/dCMP kinase: cmk (NCTC7448_01870).
  dCMP => Deoxycytidine. dCMP + H2O <=> Deoxycytidine + Orthophosphate (R01664, EC 3.1.3.5). Catalysed by 5'-nucleotidase: yhcR; 5'-nucleotidase: NagD.
  dCMP <=> dCDP. ATP + dCMP <=> ADP + dCDP (R01665, EC 2.7.4.25). Catalysed by CMP/dCMP kinase: cmk.
  2'-Deoxy-5-hydroxymethylcytidine-5'-diphosphate => 2'-Deoxy-5-hydroxymethylcytidine-5'-triphosphate. 2'-Deoxy-5-hydroxymethylcytidine-5'-diphosphate + ATP <=> 2'-Deoxy-5-hydroxymethylcytidine-5'-triphosphate + ADP (R00139, EC 2.7.4.6). Catalysed by nucleoside-diphosphate kinase: ndk.
  dCTP => dUTP. dCTP + H2O <=> dUTP + Ammonia (R02325, EC 3.5.4.13). Catalysed by dCTP deaminase: dcd (NCTC7448_00586).
  CTP => dCTP. CTP + Formate <=> dCTP + CO2 + H2O (R11636, EC 1.1.98.6). Catalysed by ribonucleoside-triphosphate reductase (formate): nrdD.

[Compounds on the reference map, across all species]
UDP; DNA; RNA; CMP; CTP; L-Glutamine; UTP; Urea; beta-Alanine; UMP; Uracil; CDP; 5-Phospho-alpha-D-ribose 1-diphosphate; Carbamoyl phosphate; Thymine; Thymidine; 3-Oxopropanoate; dCMP; Orotate; Uridine; (S)-Dihydroorotate; dTDP; dTMP; dUMP; Cytosine; Malonate; 5,6-Dihydrouracil; N-Carbamoyl-L-aspartate; dCTP; dTTP; dUTP; Cytidine; Deoxyuridine; 2-Deoxy-D-ribose 1-phosphate; dCDP; Barbiturate; Deoxycytidine; 3',5'-Cyclic CMP; 3-Hydroxypropanoate; Orotidine 5'-phosphate; Pseudouridine 5'-phosphate; (R)-3-Amino-2-methylpropanoate; dUDP; 3'-UMP; Carbamate; Pseudouridine; Methylmalonate; 2',3'-Cyclic CMP; 2',3'-Cyclic UMP; 5-Methylcytosine; 3-Ureidopropionate; 5-Hydroxymethyldeoxycytidylate; 5-Methylbarbiturate; 3'-CMP; P1,P4-Bis(5'-uridyl) tetraphosphate; 2'-Deoxy-5-hydroxymethylcytidine-5'-diphosphate; 2'-Deoxy-5-hydroxymethylcytidine-5'-triphosphate; 3-Oxo-3-ureidopropanoate; (Z)-3-Ureidoacrylate peracid; (Z)-3-Peroxyaminoacrylate; Aminoacrylate; Ureidoacrylate; 3-Oxo-3-ureidoisobutyrate; (R)-5,6-Dihydrothymine; (R)-3-Ureidoisobutyrate; 3',5'-Cyclic UMP

[Modules complete in this genome]
  Deoxyribonucleotide biosynthesis, ADP/GDP/CDP/UDP => dATP/dGTP/dCTP/dUTP (M00053)
  Pyrimidine deoxyribonucleotide biosynthesis, UDP => dTTP (M00938)

[Related pathways]
  Pentose phosphate pathway; Arginine biosynthesis; Alanine, aspartate and glutamate metabolism; Valine, leucine and isoleucine degradation; beta-Alanine metabolism
